Protein translocation > chloroplast > thylakoid membrane SRP insertion system > SRP43-SRP54 transit complex
Citrus clementina, MapMan bin assignment (PLAZA 5.0)

Identifier: 23.1.7.3
Parent bin: Protein translocation > chloroplast > thylakoid membrane SRP insertion system
Child terms with annotated genes: Protein translocation > chloroplast > thylakoid membrane SRP insertion system > SRP43-SRP54 transit complex > component cpSRP43 (1); Protein translocation > chloroplast > thylakoid membrane SRP insertion system > SRP43-SRP54 transit complex > component cpSRP54 (1)

Protein translocation > chloroplast > thylakoid membrane SRP insertion system > SRP43-SRP54 transit complex > component cpSRP43 (1):
- LOC18034485 (signal recognition particle 43 kDa protein, chloroplastic)

Protein translocation > chloroplast > thylakoid membrane SRP insertion system > SRP43-SRP54 transit complex > component cpSRP54 (1):
- LOC18038250 (signal recognition particle 54 kDa protein, chloroplastic)
